EMBL GEMs Pseudonocardia autotrophica DSM 43083, a genome-scale metabolic model of Pseudonocardia autotrophica DSM 43083: subsystems with one or two reactions
The model file names no subsystems; reactions are grouped by the subsystem or pathway that their identifiers have in BiGG, VMH, KEGG or MetaCyc, so a group may be only a fragment of its pathway.

Benzoate degradation
- CoA + 3-Oxoadipyl-CoA → Acetyl-CoA + Succinyl-CoA in the cytosol. 3-oxoadipyl-CoA thiolase (EC 2.3.1.174), encoded by WP_073576772.1 or WP_073577677.1 or WP_083658007.1.

Urea cycle and metabolism of amino groups
- 4-Aminobutanal + H2O + NADP+ → 4-Aminobutanoate + 2 H+ + NADPH in the cytosol. 4-Aminobutyraldehyde:NAD+ oxidoreductase (EC 1.2.1.3), encoded by WP_073576753.1.

Aminosugars metabolism
- N-Acetyl-D-glucosamine 6-phosphate ⇌ N-Acetyl-D-glucosamine 1-phosphate in the cytosol. Phosphoacetylglucosamine mutase (EC 5.4.2.3), encoded by WP_073576446.1.

Carbohydrate Metabolism
- (S)-2-Acetolactate + H+ → CO2 + R Acetoin in the cytosol. Acetolactate decarboxylase (EC 4.1.1.5), no gene assigned.

Purine synthesis
- Adenosine + GTP → AMP + GDP + H+ in the cytosol. Adenosine kinase, encoded by WP_073574144.1.
- Adenosine + DGTP → AMP + DGDP + H+ in the cytosol. Adenosine kinase, encoded by WP_073574144.1.

Thiamine metabolism
- 5-amino-1-(5-phospho-D-ribosyl)imidazole + 2 H+ → 4-Amino-5-hydroxymethyl-2-methylpyrimidine + Glycolaldehyde + Phosphate in the cytosol. 4 amino 5 hydroxymethyl 2 methylpyrimidine synthetase, encoded by WP_073576652.1.

IMP Biosynthesis
- 5-amino-1-(5-phospho-D-ribosyl)imidazole + CO2 ⇌ 5-amino-1-(5-phospho-D-ribosyl)imidazole-4-carboxylate + H+ in the cytosol. Phosphoribosylaminoimidazole carboxylase (EC 4.1.1.21), encoded by (WP_073576345.1 and WP_083658829.1) or (WP_073576360.1 and WP_083658829.1).

Purine metabolism
- Allantoin [extracellular space] + H+ [extracellular space] ⇌ Allantoin [cytosol] + H+ [cytosol]. Allantoin transport in via proton symport, encoded by WP_083658508.1.
- ATP + IDP → ADP + ITP in the cytosol. Nucleoside diphosphate kinase  ATPIDP (EC 2.7.4.6), encoded by WP_062404405.1.

Ubiquinone Biosynthesis
- 2-Demethylmenaquinone 8 + S-Adenosyl-L-methionine + H+ → S-Adenosyl-L-homocysteine + Menaquinol 8 in the cytosol. S-adenosylmethione:2-demthylmenaquinone methyltransferase (menaquinone 8), encoded by WP_062403809.1.

Glycine, serine and threonine metabolism
- Betaine aldehyde + H2O + NAD+ → Glycine betaine + 2 H+ + NADH in the cytosol. Betaine-aldehyde dehydrogenase (EC 1.2.1.8), encoded by WP_073574047.1 or WP_073575649.1 or WP_073575704.1 or WP_073576313.1.
- Glycine + H+ + Lipoylprotein → CO2 + S Aminomethyldihydrolipoylprotein in the cytosol. Glycine-cleavage complex (EC 1.4.4.2), encoded by WP_073574897.1.

Alternate Carbon and Nitrogen source, Amines and Polyamines Metabolism
- Betaine aldehyde + H2O + NADP+ → Glycine betaine + 2 H+ + NADPH in the cytosol. Betaine-aldehyde dehydrogenase (EC 1.2.1.8), encoded by WP_073574047.1 or WP_073575649.1 or WP_073575704.1 or WP_073576313.1.

Cellulose Metabolism
- 2 H2O + Cellulose (n=6 repeating units) → 3 Cellobiose in the cytosol. Celluase, no gene assigned.

Putative Transporters
- Cyanate [extracellular space] + H+ [extracellular space] → Cyanate [cytosol] + H+ [cytosol]. Cyanate transport via proton symport, encoded by WP_083659007.1.
- D-Glucarate [extracellular space] + H+ [extracellular space] ⇌ D-Glucarate [cytosol] + H+ [cytosol]. D-glucarate transport via proton symport, reversible, encoded by WP_073574012.1.

Folate biosynthesis
- Dihydroneopterin → Glycolaldehyde + 2 Amino 4 hydroxy 6 hydroxymethyl 7 8 dihydropteridine in the cytosol. Dihydroneopterin aldolase, no gene assigned.

UTP/CTP de novo Synthesis
- (S)-Dihydroorotate + Menaquinone 6 ⇌ Orotate + Menaquinol 6 in the cytosol. DHORD3 (EC 1.3.3.1), encoded by WP_073577920.1.

Riboflavin metabolism
- GTP + 3 H2O → Formate + 2 H+ + Diphosphate + 2 5 Diamino 6 hydroxy 4 5 phosphoribosylamino pyrimidine in the cytosol. GTP cyclohydrolase II, encoded by WP_073574702.1.
- H+ + H2O + 2 5 Diamino 6 hydroxy 4 5 phosphoribosylamino pyrimidine → 5-Amino-6-(5'-phosphoribosylamino)uracil + Ammonium in the cytosol. Diaminohydroxyphosphoribosylaminopyrimidine deaminase, encoded by WP_073575282.1.

Methane metabolism
- Formate + NAD+ → CO2 + NADH in the cytosol. Formate dehydrogenase (EC 1.2.1.2), encoded by WP_073574832.1 and WP_083658826.1.

Wood Ljungadhl Pathway
- CO2 + H+ + Ferredoxin (reduced form 4:2) → Formate + Ferredoxin (oxidized form 4:2) in the cytosol. Formate Dehydrogenase(Ferredoxin dependent), encoded by WP_083658251.1.

Respiratory chain
- NADP+ + Reduced ferredoxin ⇌ H+ + NADPH + Oxidized ferredoxin in the cytosol. FRDO (EC 1.18.1.2), encoded by WP_073576531.1 and WP_073576532.1.
- H+ + NADPH + Menaquinone 6 → NADP+ + Menaquinol 6 in the cytosol. NADPHQR, encoded by WP_073574005.1.

One carbon pool by folate
- 5,6,7,8-Tetrahydrofolate + S Aminomethyldihydrolipoylprotein → 5,10-Methylenetetrahydrofolate + Ammonium + Dihydrolipolprotein in the cytosol. Glycine cleavage complex (EC 2.1.2.10), encoded by WP_073576177.1 or WP_083658098.1.

Glucan Metabolism
- 3 H2O + Beta-1,3/1,4-glucan (Barley, n=4, Glc beta1->3,4 Glc) → 4 D-Glucose in the cytosol. Glucan hydrolysis by beta-1,4- and beta-1,3 glucosidase, encoded by WP_073574044.1 or WP_073575563.1 or WP_073578333.1.
- 5 H2O + Beta-1,3/1,4-glucan (Barley, n=6, Glc beta1->3,4 Glc) → 6 D-Glucose in the cytosol. Glucan hydrolysis by beta-1,4- and beta-1,3 glucosidase, encoded by WP_073574044.1 or WP_073575563.1 or WP_073578333.1.

Glyoxylate and dicarboxylate metabolism
- Glycolate + O2 → Glyoxylate + Hydrogen peroxide in the cytosol. Glycolate oxidase (EC 1.1.3.15), encoded by WP_073576882.1 or WP_083658923.1 or (WP_073578219.1 and WP_073578309.1 and WP_083659110.1).
- Glyoxylate + H2O + NAD+ → 2 H+ + NADH + Oxalate in the cytosol. Glyoxylate oxidase, encoded by WP_073575704.1 or WP_073576753.1.

Calvin cycle/Pentose phosphate pathway
- (R)-S-Lactoylglutathione ⇌ Reduced glutathione + Methylglyoxal in the cytosol. Glyoxalase I; Ni-dependent (EC 4.4.1.5), encoded by WP_073575894.1.

Terpenoid backbone biosynthesis
- Hydroxymethylglutaryl CoA → Acetoacetate + Acetyl-CoA in the cytosol. Hydroxymethylglutaryl-CoA lyase (EC 4.1.3.4), encoded by WP_073576366.1 or WP_073577346.1.

Citrate cycle (TCA cycle)
- Isocitrate + NAD+ ⇌ 2-Oxoglutarate + CO2 + NADH in the cytosol. Isocitrate dehydrogenase (NAD) (EC 1.1.1.41), encoded by WP_005456797.1.

Channel-type facilitator
- Potassium [cytosol] + H+ [extracellular space] → H+ [cytosol] + Potassium [extracellular space]. Potassium transport out via proton antiport, encoded by WP_062400925.1 or WP_073577610.1 or WP_073578215.1 or WP_073578217.1 or WP_073578305.1 or WP_083659108.1.
- Nitrite [cytosol] → Nitrite [extracellular space]. Nitrite transport, extracellular, encoded by WP_073578324.1.

Laminarine Metabolism
- H2O + Laminaribiose → 2 D-Glucose in the cytosol. Laminaribiase, encoded by WP_073574044.1 or WP_073575563.1.
- 14 H2O + Laminarin (n=30 repeat units, beta -1,3 glc) → 15 Laminaribiose in the extracellular space. Laminarinase (extracellular), encoded by WP_073578333.1.

Fructose and mannose metabolism
- GTP + H+ + D-Mannose 1-phosphate → GDP-D-mannose + Diphosphate in the cytosol. Mannose 1 phosphate guanylyltransferase (EC 2.7.7.13), encoded by WP_073576351.1 or WP_073578401.1.
- NAD+ + D-Sorbitol → D-Fructose + H+ + NADH in the cytosol. D sorbitol dehydrogenase  D fructose producing (EC 1.1.1.15), encoded by WP_073577925.1 or WP_083658678.1.

Inositol phosphate metabolism
- D-Glucose 6-phosphate → 1D-myo-Inositol 1-phosphate in the cytosol. Myo Inositol 1 phosphate synthase (EC 5.5.1.4), encoded by WP_073573686.1.

1 2 Propanediol Catabolism
- CoA + NAD+ + Propanal ⇌ H+ + NADH + Propanoyl-CoA in the cytosol. Methylmalonate-semialdehyde dehydrogenase (propanol) (EC 1.2.1.87), encoded by WP_083658348.1.

Inositol Metabolism
- CoA + Malonate semialdehyde + NAD+ → Acetyl-CoA + CO2 + NADH in the cytosol. Methylmalonate-semialdehyde dehydrogenase (malonic semialdehyde) (EC 1.2.1.27), encoded by WP_083658348.1.

Sugar Metabolism
- Maltoheptaose → Maltooligosyltrehalose in the cytosol. MOTS, encoded by WP_073577107.1.
- H2O + Maltooligosyltrehalose → Maltopentaose + Trehalose in the cytosol. MOTH, encoded by WP_073577109.1.

Energy Metabolism
- 3 H+ [cytosol] + NADH [cytosol] + Ubiquinone [cytosol] → NAD+ [cytosol] + 2 H+ [extracellular space] + Ubiquinol [cytosol]. NADH dehydrogenase, encoded by WP_073574836.1.

NAD Metabolism
- ATP + Deamino-NAD+ + L-Glutamine + H2O → AMP + L-Glutamate + H+ + NAD+ + Diphosphate in the cytosol. Nicotinate-mononucleotide adenylyltransferase (EC 6.3.5.1), encoded by WP_073578538.1.
- H2O + NMN → Phosphate + N Ribosylnicotinamide C11H15N2O5 in the cytosol. Nicotinamide ribonucleotide phosphohydrolase (EC 3.1.3.5), no gene assigned.

Nicotinate and nicotinamide metabolism
- H+ + Nicotinate + 5-Phospho-alpha-D-ribose 1-diphosphate → Nicotinate D-ribonucleotide + Diphosphate in the cytosol. NAPRTase (EC 2.4.2.11), encoded by WP_073576172.1.

Other
- H+ + Ammonia ⇌ Ammonium in the cytosol. Ammomnium proton dissociation, spontaneous (no gene).

Biomass and maintenance functions
- ATP + H2O → ADP + H+ + Phosphate in the cytosol. Nucleoside-triphosphatase (ATP) (EC 3.6.4.9), encoded by WP_073574821.1 or WP_073576056.1 or WP_073576323.1.
- ATP + H2O → ADP + H+ + Phosphate in the cytosol. ATP maintenance requirement (EC 3.6.1.15, 3.6.1.3, 3.6.1.5), spontaneous (no gene).

Photorespiration/Glyoxylate Degredation
- H+ + Oxalate → CO2 + Formate in the cytosol. Oxalate decarboxylase (EC 4.1.1.2), no gene assigned.

Gluconeogenesis
- H+ + Pyruvate + Lipoamide → CO2 + S-Acetyldihydrolipoamide in the cytosol. Pyruvate dehydrogenase (lipoamide) (EC 1.2.4.1), encoded by WP_073574823.1 or (WP_073577401.1 and WP_083658972.1).
- CoA + S-Acetyldihydrolipoamide ⇌ Acetyl-CoA + Dihydrolipoamide in the cytosol. Pyruvate dehydrogenase (dihydrolipoamide) reversible (EC 2.3.1.12), no gene assigned.

Respiration
- ATP + Diphosphate → ADP + Inorganic triphosphate in the cytosol. Polyphosphate kinase, encoded by WP_073577784.1 or WP_073578574.1.
- ATP + Phosphate → ADP + Diphosphate in the cytosol. Polyphosphate kinase, encoded by WP_073577784.1.

CoA Biosynthesis
- D-4'-Phosphopantothenate + ATP + L-Cysteine → N-((R)-4-Phosphopantothenoyl)-L-cysteine + AMP + H+ + Diphosphate in the cytosol. 4'-Phosphopantothenate:L-cysteine ligase (EC 6.3.2.5), encoded by WP_073574696.1.

Vitamin B6 metabolism
- O2 + Pyridoxine → Hydrogen peroxide + Pyridoxal in the cytosol. Pyridoxine oxidase (EC 1.4.3.5), encoded by WP_073577864.1.

Pyridoxine Metabolism
- 2 Hydrogen peroxide + Pyridoxamine → 2 H2O + Ammonium + 0.5 O2 + Pyridoxal in the cytosol. Pyridoxal oxidase (EC 1.4.3.5), encoded by WP_073577864.1.

Nucleotides
- ATP + H+ + Sulfate → Adenosine 5'-phosphosulfate + Diphosphate in the cytosol. Sulfate adenylyltransferase (EC 2.7.7.4), encoded by WP_073578003.1 and WP_073578004.1.

PEP-dependent transporter
- Phosphoenolpyruvate [cytosol] + D-Sorbitol [extracellular space] → Pyruvate [cytosol] + D-Sorbitol 6-phosphate [cytosol]. D-sorbitol transport via PEP:Pyr PTS, no gene assigned.

Secondary transporters
- H+ [extracellular space] + D-Sorbitol [extracellular space] → H+ [cytosol] + D-Sorbitol [cytosol]. D sorbitol transport in via proton symport, no gene assigned.

Cofactor Metabolism
- Isochorismate + Succinic semialdehyde → 2-Succinyl-6-hydroxy-2,4-cyclohexadiene-1-carboxylate + Pyruvate in the cytosol. SHCHCS, encoded by WP_073576546.1.
- Fe2+ + Sirohydrochlorin 2 → 2 H+ + Siroheme in the cytosol. SHCHF2, encoded by WP_083658080.1.

Alanine, aspartate and glutamate metabolism
- Pyruvate + L-Serine ⇌ L-Alanine + Hydroxypyruvate in the cytosol. Serine-pyruvate aminotransferase (EC 2.6.1.51), encoded by WP_073574445.1.

Oxidoreduction of electron transfer metabolites
- H+ + NADPH + Succinyl-CoA ⇌ CoA + NADP+ + Succinic semialdehyde in the cytosol. Succinyl-coA reductase (NADPH) (EC 1.2.1.76), encoded by WP_073574801.1.

Lipopolysaccharide biosynthesis
- DTDP-L-rhamnose + NADP+ ⇌ DTDP-4-dehydro-6-deoxy-L-mannose + H+ + NADPH in the cytosol. DTDP-4-dehydrorhamnose reductase (EC 1.1.1.133), encoded by WP_073575550.1.

Cofactor and Prosthetic Group Metabolism
- Hydrogen peroxide + Reduced thioredoxin → 2 H2O + Oxidized thioredoxin in the cytosol. Hydrogen peroxide reductase (thioredoxin) (EC 1.11.1.16), encoded by (WP_020622767.1 and WP_073576290.1) or (WP_020623876.1 and WP_073576290.1).

Tryptophan metabolism
- 2-Oxoglutarate + L-Tryptophan ⇌ L-Glutamate + Indolepyruvate in the cytosol. Tryptophan transaminase (EC 2.6.1.27), encoded by WP_073573824.1 or WP_073574519.1 or WP_073575464.1 or WP_073578373.1.

Aminosugar metabolism
- H2O + UDP-N-acetyl-D-glucosamine → N-Acetyl-D-mannosamine + H+ + UDP in the cytosol. UDP-N-acetyl-D-glucosamine 2-epimerase (Hydrolysis) (EC 5.1.3.7), encoded by WP_073576067.1.

UREA CYCLE
- 2 H+ + H2O + Urea → CO2 + 2 Ammonium in the cytosol. Urease (EC 3.5.1.5), encoded by WP_020622559.1 and WP_073575028.1 and WP_073575029.1.

Aromatic Compounds Degradation, Toluene Pathway
- H+ + NADH + O2 + Toluene → H2O + NAD+ + Benzyl alcohol in the cytosol. Toluene monooxygenase  pWW0 (EC 1.14.13, 1.14.13.), no gene assigned.